Gene set: KEGG_OXIDOREDUCTASES
Species: Populus trichocarpa
Database: PlantGSEA
Description: Oxidoreductases

Genes (3):
Potri.012G001500, Potri.001G146700, Potri.015G019800
